Amino acid metabolism > degradation > branched-chain amino acid > 3-hydroxyisobutyryl-CoA hydrolase (CHY)
Lotus japonicus, MapMan bin assignment (PLAZA 5.0)

Identifier: 4.2.7.4
Parent bin: Amino acid metabolism > degradation > branched-chain amino acid

Genes assigned to this bin (3):
- Lj5g0011513
- Lj3g0021835
- Lj3g0004977
